Organism: Zea mays Il14H
Source: MaizeGDB_E2P2_Il14H E2P2 pathway table (computationally predicted pathway/genome database)

Reactions in order:
1. prenyl diphosphate + 3-methylbut-3-en-1-yl diphosphate => geranyl diphosphate + diphosphate (EC 2.5.1.1)
   enzyme: dimethylallyltranstransferase, encoded by Zm00028ab109900, Zm00028ab334070
2. geranyl diphosphate + H2O => (3S)-linalool + diphosphate (EC 4.2.3.25)
   enzyme: S-linalool synthase, encoded by Zm00028ab214370, Zm00028ab214400, Zm00028ab236780, Zm00028ab236800, Zm00028ab236810

Genes (7): Zm00028ab109900, Zm00028ab334070, Zm00028ab214370, Zm00028ab214400, Zm00028ab236780, Zm00028ab236800, Zm00028ab236810

The pathway described above is: (3S)-linalool biosynthesis

Identifier: PWY-7141
Synonyms: (S)-linalool biosynthesis; S-(+)-linalool biosynthesis
Pathway class: Aroma Compound Biosynthesis; Linalool Biosynthesis
Linked pathways: prenyl diphosphate -> mevalonate pathway I
Expected taxonomic range: Eukaryota
Expected taxonomic range: Eukaryota
References: PMID 15031409, 17440821, 15668008, 21488169, 11848932, 7864636, 20675444

Summary (from the reference record of this pathway):
General Background Linalool (3,7-dimethyl-1,6-octadien-3-ol), also spelt linaloöl) is an acyclic monoterpene alcohol with a pleasant fragrance associated with a diverse array of plants [PMID 7522061]. It is found in lavender, bergamot, jasmine, basil, rosemary, sage, star-anise, cinnamon, clove, nutmeg, coriander, cardamom, ginger, black pepper and mandarin, and is one of the three terpene compounds principally responsible for Muscat aroma. Linalool is a primary compound in floral scent research. Both enantiomeric forms, (3R)-linalool and (3S)-linalool, occur in nature. Linalool is involved as an attractant in plant interactions with pollinators, herbivores and parasitoids. It has also been shown to be induced by artificial wounding and by jasmonic acid [PMID 17440821]. The de novo synthesis of linalool has been demonstrated in floral tissues [PMID 17440821], barks and roots. Junipers, dicots and monocots emit linalool along with other monoterpenoids. Even though fungi typically do not produce monoterpenes, the de novo synthesis of linalool was demonstrate in some fungi, including the wine yeast strain, Saccharomyces cerevisiae M522, in the absence of grape derived precursors [PMID 15668008]. Recently, it has been demonstrated that linalool is a potent precursor for an advanced biofuel. It can be chemically converted to 1-methyl-cyclopent-2-enol and isobutylene. Dehydration of the alcohol gives rise to methylcyclopentadiene dimers which can be converted into a high density fuel [PMID 21488169]. About this Pathway This pathway naturally occurs in the plant Clarkia breweri, which produces a variety of terpenoids, with (3S)-linalool being a predominant one. GPP synthase (GPPS) catalyzes the synthesis of the C10 monoterpene geranyl diphosphate (GPP) from the C5 compounds isopentenyl diphosphate and dimethylallyl diphosphate [PMID 11848932]. A cDNA encoding the small subunit of the enzyme was isolated from Clarkia breweri and shown to have 45% amino acid sequence identity to the Mentha x piperita GPPS small subunit (GPPS.SSU) [PMID 15031409]. When the Clarkia breweri small subunit was coexpressed with the large subunit of GPPS from Mentha x piperita, it demonstrated geranyl diphosphate synthase activity in vitro [PMID 15031409]. The gene encoding the large subunit of the enzyme has not yet been isolated from Clarkia breweri. (3S)-linalool is produced in a single step from geranylpyrophosphate (GPP) by the monomeric enzyme EC 4.2.3.25, S-linalool synthase (LIS) [PMID 7864636]. LIS activity is detected only in floral tissues of the plant. The pathway was engineered in Saccharomyces cerevisiae to promote the production of (3S)-linalool for commercial purposes. The HMG genes were mutated in Saccharomyces cerevisiae to increase flux through the mevalonate pathway, giving rise to a higher yield of the precursor geranyl diphosphate. The Clarkia breweri Lis gene was simultaneously introduced to produce (S)-linalool synthase which led to enhanced synthesis of (3S)-linalool in yeast [PMID 20675444].
